Gut microbiome atlas model msp_1526: Transport
Organism: unclassified Succinatimonas (metagenomic species pangenome msp_1526)
138 reactions.
The model file names no subsystems; reactions are grouped by the subsystem or pathway that their identifiers have in BiGG, VMH, KEGG or MetaCyc, so a group may be only a fragment of its pathway.

1. t_Cl
   Cl- [boundary] <=> Cl- [cytosol]

2. t_Sulfate
   Sulfate [boundary] <=> Sulfate [cytosol]

3. t_Cu2+
   Cu2+ [boundary] <=> Cu2+ [cytosol]

4. t_Mg
   Mg [boundary] <=> Mg [cytosol]

5. t_Ca2+
   Ca2+ [boundary] <=> Ca2+ [cytosol]

6. t_NH3
   NH3 [boundary] <=> NH3 [cytosol]

7. t_H2O
   H2O [boundary] <=> H2O [cytosol]

8. t_Biomass
   Biomass [boundary] <=> Biomass [cytosol]

9. t_D-Lactate
   D-Lactate [boundary] <=> D-Lactate [cytosol]

10. t_Formate
   Formate [boundary] <=> Formate [cytosol]

11. t_Phosphate
   Phosphate [boundary] <=> Phosphate [cytosol]

12. t_Propionate
   Propionate [boundary] <=> Propionate [cytosol]

13. t_O2
   O2 [boundary] <=> O2 [cytosol]

14. t_D-Glucose
   D-Glucose [boundary] <=> D-Glucose [cytosol]

15. t_CO2
   CO2 [boundary] <=> CO2 [cytosol]

16. t_Acetate
   Acetate [boundary] <=> Acetate [cytosol]

17. t_Succinate
   Succinate [boundary] <=> Succinate [cytosol]

18. t_H2S
   H2S [boundary] <=> H2S [cytosol]

19. t_Fe2
   Fe2+ [boundary] <=> Fe2+ [cytosol]

20. t_fe3
   fe3 [boundary] <=> fe3 [cytosol]

21. t_Acetaldehyde
   Acetaldehyde [boundary] <=> Acetaldehyde [cytosol]

22. t_Adenosine
   Adenosine [boundary] <=> Adenosine [cytosol]

23. t_AMP
   AMP [boundary] <=> AMP [cytosol]

24. t_Amylotriose
   Amylotriose [boundary] <=> Amylotriose [cytosol]

25. t_BIOT
   BIOT [boundary] <=> BIOT [cytosol]

26. t_Choline
   Choline [boundary] <=> Choline [cytosol]

27. t_Cytidine
   Cytidine [boundary] <=> Cytidine [cytosol]

28. t_DAlanine
   D-Alanine [boundary] <=> D-Alanine [cytosol]

29. t_Deoxyadenosine
   Deoxyadenosine [boundary] <=> Deoxyadenosine [cytosol]

30. t_Deoxycytidine
   Deoxycytidine [boundary] <=> Deoxycytidine [cytosol]

31. t_Deoxyguanosine
   Deoxyguanosine [boundary] <=> Deoxyguanosine [cytosol]

32. t_Deoxyinosine
   Deoxyinosine [boundary] <=> Deoxyinosine [cytosol]

33. t_Deoxyuridine
   Deoxyuridine [boundary] <=> Deoxyuridine [cytosol]

34. t_DRibose
   D-Ribose [boundary] <=> D-Ribose [cytosol]

35. t_DSerine
   D-Serine [boundary] <=> D-Serine [cytosol]

36. t_GLUM
   GLUM [boundary] <=> GLUM [cytosol]

37. t_Glycerol
   Glycerol [boundary] <=> Glycerol [cytosol]

38. t_GSH
   GSH [boundary] <=> GSH [cytosol]

39. t_Guanine
   Guanine [boundary] <=> Guanine [cytosol]

40. t_H2S2O3
   H2S2O3 [boundary] <=> H2S2O3 [cytosol]

41. t_Heme
   Heme [boundary] <=> Heme [cytosol]

42. t_Homocysteine
   Homocysteine [boundary] <=> Homocysteine [cytosol]

43. t_HYXN
   HYXN [boundary] <=> HYXN [cytosol]

44. t_Inosine
   Inosine [boundary] <=> Inosine [cytosol]

45. t_LAlanine
   L-Alanine [boundary] <=> L-Alanine [cytosol]

46. t_LArabinose
   L-Arabinose [boundary] <=> L-Arabinose [cytosol]

47. t_LArginine
   L-Arginine [boundary] <=> L-Arginine [cytosol]

48. t_LAsparagine
   L-Asparagine [boundary] <=> L-Asparagine [cytosol]

49. t_LAspartate
   L-Aspartate [boundary] <=> L-Aspartate [cytosol]

50. t_LCysteine
   L-Cysteine [boundary] <=> L-Cysteine [cytosol]

51. t_LGlutamate
   L-Glutamate [boundary] <=> L-Glutamate [cytosol]

52. t_LGlutamine
   L-Glutamine [boundary] <=> L-Glutamine [cytosol]

53. t_LHistidine
   L-Histidine [boundary] <=> L-Histidine [cytosol]

54. t_LInositol
   L-Inositol [boundary] <=> L-Inositol [cytosol]

55. t_LIsoleucine
   L-Isoleucine [boundary] <=> L-Isoleucine [cytosol]

56. t_LLeucine
   L-Leucine [boundary] <=> L-Leucine [cytosol]

57. t_LLysine
   L-Lysine [boundary] <=> L-Lysine [cytosol]

58. t_LMethionine
   L-Methionine [boundary] <=> L-Methionine [cytosol]

59. t_LPhenylalanine
   L-Phenylalanine [boundary] <=> L-Phenylalanine [cytosol]

60. t_LThreonine
   L-Threonine [boundary] <=> L-Threonine [cytosol]

61. t_LTryptophan
   L-Tryptophan [boundary] <=> L-Tryptophan [cytosol]

62. t_LTyrosine
   L-Tyrosine [boundary] <=> L-Tyrosine [cytosol]

63. t_LValine
   L-Valine [boundary] <=> L-Valine [cytosol]

64. t_Maltose
   Maltose [boundary] <=> Maltose [cytosol]

65. t_Niacin
   Niacin [boundary] <=> Niacin [cytosol]

66. t_Ornithine
   Ornithine [boundary] <=> Ornithine [cytosol]

67. t_PPi
   PPi [boundary] <=> PPi [cytosol]

68. t_Pyridoxol
   Pyridoxol [boundary] <=> Pyridoxol [cytosol]

69. t_XAN
   XAN [boundary] <=> XAN [cytosol]

70. t_5Deoxyadenosine
   5'-Deoxyadenosine [boundary] <=> 5'-Deoxyadenosine [cytosol]

71. t_Acetoacetate
   Acetoacetate [boundary] <=> Acetoacetate [cytosol]

72. t_Calomide
   Calomide [boundary] <=> Calomide [cytosol]

73. t_Citrate
   Citrate [boundary] <=> Citrate [cytosol]

74. t_CysGly
   Cys-Gly [boundary] <=> Cys-Gly [cytosol]

75. t_Glycine
   Glycine [boundary] <=> Glycine [cytosol]

76. t_Glycolaldehyde
   Glycolaldehyde [boundary] <=> Glycolaldehyde [cytosol]

77. t_LProline
   L-Proline [boundary] <=> L-Proline [cytosol]

78. t_Maltohexaose
   Maltohexaose [boundary] <=> Maltohexaose [cytosol]

79. t_NAcetylDglucosamine
   N-Acetyl-D-glucosamine [boundary] <=> N-Acetyl-D-glucosamine [cytosol]

80. t_PM
   PM [boundary] <=> PM [cytosol]

81. t_Putrescine
   Putrescine [boundary] <=> Putrescine [cytosol]

82. t_Pyridoxal
   Pyridoxal [boundary] <=> Pyridoxal [cytosol]

83. t_Riboflavin
   Riboflavin [boundary] <=> Riboflavin [cytosol]

84. t_Sorbitol
   Sorbitol [boundary] <=> Sorbitol [cytosol]

85. t_Spermidine
   Spermidine [boundary] <=> Spermidine [cytosol]

86. t_Sucrose
   Sucrose [boundary] <=> Sucrose [cytosol]

87. t_Thiamin
   Thiamin [boundary] <=> Thiamin [cytosol]

88. t_Thyminose
   Thyminose [boundary] <=> Thyminose [cytosol]

89. t_Uracil
   Uracil [boundary] <=> Uracil [cytosol]

90. t_Uridine
   Uridine [boundary] <=> Uridine [cytosol]

91. t_Mn2+
   Mn2+ [boundary] <=> Mn2+ [cytosol]

92. t_Fumarate
   Fumarate [boundary] <=> Fumarate [cytosol]

93. t_Adenine
   Adenine [boundary] <=> Adenine [cytosol]

94. t_Nicotinamide
   Nicotinamide [boundary] <=> Nicotinamide [cytosol]

95. t_4-Hydroxybenzoate
   4-Hydroxybenzoate [boundary] <=> 4-Hydroxybenzoate [cytosol]

96. t_Co2+
   Co2+ [boundary] <=> Co2+ [cytosol]

97. t_D-Arabinose
   D-Arabinose [boundary] <=> D-Arabinose [cytosol]

98. t_D-Glutamate
   D-Glutamate [boundary] <=> D-Glutamate [cytosol]

99. t_Chorismate
   Chorismate [boundary] <=> Chorismate [cytosol]

100. t_Folate
   Folate [boundary] <=> Folate [cytosol]

101. t_Siroheme
   Siroheme [boundary] <=> Siroheme [cytosol]

102. t_Menaquinone 7
   Menaquinone 7 [boundary] <=> Menaquinone 7 [cytosol]

103. NADH dehydrogenase (menaquinone-7 & 4 protons), EC 1.6.5.3
   NADH [cytosol] + 5 H+ [cytosol] + Menaquinone 7 [cytosol] => NAD [cytosol] + mql7 [cytosol] + 4 H+ [extracellularC]

104. NADH dehydrogenase (Menaquinone 7 & 2 protons)
   NADH [cytosol] + 3 H+ [cytosol] + Menaquinone 7 [cytosol] => NAD [cytosol] + mql7 [cytosol] + 2 H+ [extracellularC]

105. t_2-Demethylmenaquinone 8
   2-Demethylmenaquinone 8 [boundary] <=> 2-Demethylmenaquinone 8 [cytosol]

106. NADH dehydrogenase (demethylmenaquinone-8 & 3 protons) (periplasm), EC 1.6.5.3
   NADH [cytosol] + 2-Demethylmenaquinone 8 [cytosol] + H+ [extracellularC] => NAD [cytosol] + 2-Demethylmenaquinol 8 [cytosol]

107. NADH dehydrogenase (demethylmenaquinone-8 & 2.8 protons), EC 1.6.5.3
   NADH [cytosol] + 3.8 H+ [cytosol] + 2-Demethylmenaquinone 8 [cytosol] => NAD [cytosol] + 2-Demethylmenaquinol 8 [cytosol] + 2.8 H+ [extracellularC]

108. t_Menaquinone 8
   Menaquinone 8 [boundary] <=> Menaquinone 8 [cytosol]

109. NADH dehydrogenase (menaquinone-8 & 3 protons) (periplasm), EC 1.6.5.3
   NADH [cytosol] + 4 H+ [cytosol] + Menaquinone 8 [cytosol] => NAD [cytosol] + Menaquinol 8 [cytosol] + 3 H+ [extracellularC]

110. NADH dehydrogenase (menaquinone-8 & 2 protons), EC 1.6.5.3
   NADH [cytosol] + 3 H+ [cytosol] + Menaquinone 8 [cytosol] => NAD [cytosol] + Menaquinol 8 [cytosol] + 2 H+ [extracellularC]

111. t_Ubiquinone-8
   Ubiquinone-8 [boundary] <=> Ubiquinone-8 [cytosol]

112. t_2-Oxobutyrate
   2-Oxobutyrate [boundary] <=> 2-Oxobutyrate [cytosol]

113. t_3MOP
   3MOP [boundary] <=> 3MOP [cytosol]

114. t_ABEE
   ABEE [boundary] <=> ABEE [cytosol]

115. t_Neu5Ac
   Neu5Ac [boundary] <=> Neu5Ac [cytosol]

116. t_Glycerol-3-phosphate
   Glycerol-3-phosphate [boundary] <=> Glycerol-3-phosphate [cytosol]

117. t_H+
   H+ [boundary] <=> H+ [cytosol]

118. t_indol
   indol [boundary] <=> indol [cytosol]

119. t_Nicotinamide ribonucleotide
   Nicotinamide ribonucleotide [boundary] <=> Nicotinamide ribonucleotide [cytosol]

120. t_PAN
   PAN [boundary] <=> PAN [cytosol]

121. t_Pyridoxal phosphate
   Pyridoxal phosphate [boundary] <=> Pyridoxal phosphate [cytosol]

122. t_Zn2+
   Zn2+ [boundary] <=> Zn2+ [cytosol]

123. t_meso-2,6-Diaminopimelate
   meso-2,6-Diaminopimelate [boundary] <=> meso-2,6-Diaminopimelate [cytosol]

124. t_L-Serine
   L-Serine [boundary] <=> L-Serine [cytosol]

125. t_D-Fructose
   D-Fructose [boundary] <=> D-Fructose [cytosol]

126. t_beta D-Galactose
   beta D-Galactose [boundary] <=> beta D-Galactose [cytosol]

127. t_L-Fucose
   L-Fucose [boundary] <=> L-Fucose [cytosol]

128. t_Arabinan
   Arabinan [boundary] <=> Arabinan [cytosol]

129. t_Starch
   Starch [boundary] <=> Starch [cytosol]

130. t_Amylose
   Amylose [boundary] <=> Amylose [cytosol]

131. t_Isovaleric_acid
   Isovaleric acid [boundary] <=> Isovaleric acid [cytosol]

132. t_H2O2
   H2O2 [boundary] <=> H2O2 [cytosol]

133. NADH dehydrogenase (ubiquinone-8 & 3 protons) (periplasm), EC 1.6.5.3
   NADH [cytosol] + 4 H+ [cytosol] + Ubiquinone-8 [cytosol] => NAD [cytosol] + Ubiquinol-8 [cytosol] + 3 H+ [extracellularC]

134. NADH:ubiquinone oxidoreductase, EC 1.6.5.3, 1.6.99.3
   QH2 [cytosol] => Q [cytosol] + 2 H+ [extracellularC]

135. NADH dehydrogenase (ubiquinone-8 & 4 protons), EC 1.6.5.3
   NADH [cytosol] + 5 H+ [cytosol] + Ubiquinone-8 [cytosol] => NAD [cytosol] + Ubiquinol-8 [cytosol] + 4 H+ [extracellularC]

136. NADH dehydrogenase (methylmenaquinone-7 & 4 protons), EC 1.6.5.3
   NADH [cytosol] + 5 H+ [cytosol] + methylmenaquinone 7 [cytosol] => NAD [cytosol] + methymenaquinol 7 [cytosol] + 4 H+ [extracellularC]

137. NADH dehydrogenase (ubiquinone-8 & 3.5 protons), EC 1.6.5.3
   NADH [cytosol] + 4.5 H+ [cytosol] + Ubiquinone-8 [cytosol] => NAD [cytosol] + Ubiquinol-8 [cytosol] + 3.5 H+ [extracellularC]

138. t_Sulfite
   Sulfite [boundary] <=> Sulfite [cytosol]